Anther and pollen development

Organism: Cicer arietinum
Source: Plant Reactome R-CAR-8986768; GO: anther development (GO:0048653)

Inferred computationally, by protein orthology, from the curated rice pathway; names of forms and residue numbers follow that pathway's proteins.

Part of: Reproductive structure development

Steps (the source gives no order):

Step 1. MSP1-TPD1A complex formation
Reaction: Ca_04489 + Homologues of TPD1A → MSP1-TPD1A receptor complex
Takes place in: plasma membrane
Where:
  Homologues of TPD1A = any of Ca_25343, Ca_17355, Ca_25345
  MSP1-TPD1A receptor complex = complex of Ca_04489, Homologues of TPD1A

Step 2. TDR1-TIP2 complex formation
Reaction: Homologues of TDR1 + Ca_05118 → TDR-TIP2 complex
Takes place in: nucleoplasm
Negative regulators: Ca_05118
Where:
  Homologues of TDR1 = any of Ca_05416, Ca_23693, Ca_23694
  TDR-TIP2 complex = complex of Homologues of TDR1, Ca_05118

Step 3. Localization of CP1
Outputs: Homologues of CP1
Takes place in: extracellular region
Where:
  Homologues of CP1 = any of Ca_18347, Ca_05589

Step 4. Localization of DEX1
Outputs: Ca_25821
Takes place in: endoplasmic reticulum membrane

Step 5. Localization of DPW
Outputs: Homologues of DPW
Takes place in: plastid
Where:
  Homologues of DPW = any of Ca_16463, Ca_25917, Ca_07046, Ca_07045, Ca_25838

Step 6. Localization of RAFTIN
Outputs: Homologues of RAFTIN
Takes place in: COPII-coated ER to Golgi transport vesicle
Where:
  Homologues of RAFTIN = any of Ca_13632, Ca_04791

Members (18): Ca_04489, Ca_04791, Ca_05118, Ca_05416, Ca_05589, Ca_07045, Ca_07046, Ca_13632, Ca_16463, Ca_17355, Ca_18347, Ca_23693, Ca_23694, Ca_25343, Ca_25345, Ca_25821, Ca_25838, Ca_25917